L-methionine biosynthesis via salvage pathway in Desulfomicrobium apsheronum

Class: Amino-acid biosynthesis. Proteins placed by automatic annotation (unreviewed entries).

Sub-pathway: L-methionine from S-methyl-5-thio-alpha-D-ribose 1-phosphate
Step 1 of 6: S-methyl-5-thioribose-1-phosphate isomerase (EC 5.3.1.23). Genes: mtnA (SAMN04488082_106133, A0A1I3TZZ6)
  5-(methylsulfanyl)-alpha-D-ribose 1-phosphate = 5-(methylsulfanyl)-D-ribulose 1-phosphate [RHEA:19989]
